Pathway: Biosynthesis of siderophore group nonribosomal peptides - Corynebacterium ihumii
KEGG pathway cihu01053
Organism: Corynebacterium ihumii (Prokaryotes > Bacteria > Actinomycetota > Corynebacterium)
Genes are placed on KEGG's reference pathway by orthology. The organism may not use every step.
Class: Metabolism > Metabolism of terpenoids and polyketides

Reactions
- Chorismate <=> Isochorismate (R01717, EC 5.4.4.2). Catalysed by isochorismate synthase: dhbC (CIHUM_04990).
- 2,3-Dihydroxybenzoate => Enterochelin. 6 ATP + 3 2,3-Dihydroxybenzoate + 3 L-Serine <=> Enterochelin + 6 AMP + 6 Diphosphate (R07644, EC 6.3.2.14). Catalysed by enterobactin synthetase component D / holo-[acyl-carrier protein] synthase: npt (CIHUM_06845).
